Organism: Subtercola vilae. Proteins placed by automatic annotation (unreviewed entries).

Member: purine-nucleoside phosphorylase (EC 2.4.2.1). Genes: D4765_07120 (A0A4T2C6A7)
  a purine 2'-deoxy-D-ribonucleoside + phosphate = a purine nucleobase + 2-deoxy-alpha-D-ribose 1-phosphate [RHEA:36431]

Pathway: purine nucleoside salvage (purine metabolism) in Subtercola vilae.
